Glutathione biosynthesis in Pisciglobus halotolerans

Class: Sulfur metabolism. Proteins placed by automatic annotation (unreviewed entries).

Sub-pathway: glutathione from L-cysteine and L-glutamate
Step 1 of 2: glutamate--cysteine ligase (EC 6.3.2.2); glutathione synthase (EC 6.3.2.3). Genes: gshAB (SAMN04489868_1356, A0A1I3DEH5)
  L-cysteine + L-glutamate + ATP = gamma-L-glutamyl-L-cysteine + ADP + phosphate + H(+) [RHEA:13285]
  gamma-L-glutamyl-L-cysteine + glycine + ATP = glutathione + ADP + phosphate + H(+) [RHEA:13557]
